Regulon: BGIOSGA008740 targets (part 4 of 9)
Species: Oryza sativa Indica Group
Database: PlantRegMap
Method: promoter scan with the factor's binding motif, no further support

Genes with the motif in their promoter, continued:
BGIOSGA036512 BGIOSGA003149 BGIOSGA011957 BGIOSGA024236 BGIOSGA023945 BGIOSGA015968 BGIOSGA014724 BGIOSGA035279 BGIOSGA013482 BGIOSGA001603 BGIOSGA037850 BGIOSGA004695 BGIOSGA026311 BGIOSGA018635 BGIOSGA020336 BGIOSGA001333 BGIOSGA011100 BGIOSGA035006 BGIOSGA011550 BGIOSGA011006 BGIOSGA032501 BGIOSGA022815 BGIOSGA027615 BGIOSGA034226 BGIOSGA037637
BGIOSGA008850 BGIOSGA039797 BGIOSGA028277 BGIOSGA012193 BGIOSGA000064 BGIOSGA018674 BGIOSGA002418 BGIOSGA036420 BGIOSGA019078 BGIOSGA027969 BGIOSGA016769 BGIOSGA002153 BGIOSGA025568 BGIOSGA020903 BGIOSGA017221 BGIOSGA023171 BGIOSGA010785 BGIOSGA030414 BGIOSGA020526 BGIOSGA015032 BGIOSGA012379 BGIOSGA003986 BGIOSGA006920 BGIOSGA026621 BGIOSGA022136
BGIOSGA030899 BGIOSGA020421 BGIOSGA002200 BGIOSGA013578 BGIOSGA000184 BGIOSGA035656 BGIOSGA021329 BGIOSGA021633 BGIOSGA000371 BGIOSGA010767 BGIOSGA000420 BGIOSGA015202 BGIOSGA005590 BGIOSGA018728 BGIOSGA022091 BGIOSGA028175 BGIOSGA029353 BGIOSGA018890 BGIOSGA033224 BGIOSGA032626 BGIOSGA015524 BGIOSGA004314 BGIOSGA005543 BGIOSGA025698 BGIOSGA019330
BGIOSGA029649 BGIOSGA006947 BGIOSGA003640 BGIOSGA031072 BGIOSGA007161 BGIOSGA026376 BGIOSGA028226 BGIOSGA022513 BGIOSGA031804 BGIOSGA009555 BGIOSGA032573 BGIOSGA032764 BGIOSGA030075 BGIOSGA011537 BGIOSGA012287 BGIOSGA005307 BGIOSGA002101 BGIOSGA035916 BGIOSGA012773 BGIOSGA027234 BGIOSGA008725 BGIOSGA009715 BGIOSGA035335 BGIOSGA040742 BGIOSGA020571
BGIOSGA035281 BGIOSGA034930 BGIOSGA004577 BGIOSGA022711 BGIOSGA005464 BGIOSGA033867 BGIOSGA010745 BGIOSGA007993 BGIOSGA012932 BGIOSGA023283 BGIOSGA009854 BGIOSGA030697 BGIOSGA035145 BGIOSGA033603 BGIOSGA004814 BGIOSGA026325 BGIOSGA005603 BGIOSGA014797 BGIOSGA011732 BGIOSGA019700 BGIOSGA019881 BGIOSGA026253 BGIOSGA003383 BGIOSGA004398 BGIOSGA005289
BGIOSGA011607 BGIOSGA025301 BGIOSGA036331 BGIOSGA036533 BGIOSGA024484 BGIOSGA004887 BGIOSGA017451 BGIOSGA013243 BGIOSGA003560 BGIOSGA003436 BGIOSGA036014 BGIOSGA006602 BGIOSGA024803 BGIOSGA012450 BGIOSGA037083 BGIOSGA025316 BGIOSGA034429 BGIOSGA037199 BGIOSGA006705 BGIOSGA007039 BGIOSGA007851 BGIOSGA007576 BGIOSGA004646 BGIOSGA010600 BGIOSGA032437
BGIOSGA011417 BGIOSGA017138 BGIOSGA007195 BGIOSGA020020 BGIOSGA028286 BGIOSGA006421 BGIOSGA016841 BGIOSGA016038 BGIOSGA027758 BGIOSGA027490 BGIOSGA000246 BGIOSGA008583 BGIOSGA004153 BGIOSGA011444 BGIOSGA023525 BGIOSGA030155 BGIOSGA004685 BGIOSGA025914 BGIOSGA018903 BGIOSGA031177 BGIOSGA025345 BGIOSGA026209 BGIOSGA018744 BGIOSGA032001 BGIOSGA037855
BGIOSGA038262 BGIOSGA020277 BGIOSGA022903 BGIOSGA028297 BGIOSGA003963 BGIOSGA008458 BGIOSGA014189 BGIOSGA016321 BGIOSGA018568 BGIOSGA004559 BGIOSGA007489 BGIOSGA037769 BGIOSGA017741 BGIOSGA014493 BGIOSGA003251 BGIOSGA033405 BGIOSGA026727 BGIOSGA035185 BGIOSGA016590 BGIOSGA021967 BGIOSGA018662 BGIOSGA007418 BGIOSGA003288 BGIOSGA009061 BGIOSGA001888
BGIOSGA000261 BGIOSGA009288 BGIOSGA029122 BGIOSGA010606 BGIOSGA032939 BGIOSGA013819 BGIOSGA033404 BGIOSGA030436 BGIOSGA007271 BGIOSGA029092 BGIOSGA030721 BGIOSGA023758 BGIOSGA007210 BGIOSGA013459 BGIOSGA026079 BGIOSGA023565 BGIOSGA008016 BGIOSGA037414 BGIOSGA010101 BGIOSGA009797 BGIOSGA031829 BGIOSGA034488 BGIOSGA034649 BGIOSGA002577 BGIOSGA038703
BGIOSGA017845 BGIOSGA032776 BGIOSGA015107 BGIOSGA029019 BGIOSGA030709 BGIOSGA019521 BGIOSGA006356 BGIOSGA031576 BGIOSGA008910 BGIOSGA027155 BGIOSGA001928 BGIOSGA016446 BGIOSGA013527 BGIOSGA033257 BGIOSGA003627 BGIOSGA013351 BGIOSGA002828 BGIOSGA036389 BGIOSGA001854 BGIOSGA010354 BGIOSGA018492 BGIOSGA022017 BGIOSGA037309 BGIOSGA005351 BGIOSGA031918
BGIOSGA020757 BGIOSGA027148 BGIOSGA027102 BGIOSGA000753 BGIOSGA009908 BGIOSGA014831 BGIOSGA036300 BGIOSGA024081 BGIOSGA012567 BGIOSGA007446 BGIOSGA030800 BGIOSGA016360 BGIOSGA003896 BGIOSGA020377 BGIOSGA033469 BGIOSGA001984 BGIOSGA021630 BGIOSGA036596 BGIOSGA016524 BGIOSGA023837 BGIOSGA029761 BGIOSGA016430 BGIOSGA017654 BGIOSGA011793 BGIOSGA000009
BGIOSGA029400 BGIOSGA034459 BGIOSGA025530 BGIOSGA026463 BGIOSGA005068 BGIOSGA036622 BGIOSGA031497 BGIOSGA016556 BGIOSGA036779 BGIOSGA014090 BGIOSGA004996 BGIOSGA027076 BGIOSGA040712 BGIOSGA000888 BGIOSGA032405 BGIOSGA024482 BGIOSGA010921 BGIOSGA034174 BGIOSGA029421 BGIOSGA022171 BGIOSGA029322 BGIOSGA010253 BGIOSGA014747 BGIOSGA024185 BGIOSGA006233
BGIOSGA031729 BGIOSGA036906 BGIOSGA033052 BGIOSGA004539 BGIOSGA000454 BGIOSGA025842 BGIOSGA003828 BGIOSGA019159 BGIOSGA016529 BGIOSGA007646 BGIOSGA020848 BGIOSGA003380 BGIOSGA019355 BGIOSGA040557 BGIOSGA019950 BGIOSGA036548 BGIOSGA014799 BGIOSGA031558 BGIOSGA033452 BGIOSGA023360 BGIOSGA010371 BGIOSGA012754 BGIOSGA028249 BGIOSGA025286 BGIOSGA000312
BGIOSGA029805 BGIOSGA034146 BGIOSGA025745 BGIOSGA006821 BGIOSGA007447 BGIOSGA031233 BGIOSGA030926 BGIOSGA036156 BGIOSGA003034 BGIOSGA006810 BGIOSGA036950 BGIOSGA022958 BGIOSGA025949 BGIOSGA007503 BGIOSGA008746 BGIOSGA028305 BGIOSGA019853 BGIOSGA025751 BGIOSGA032252 BGIOSGA011712 BGIOSGA000719 BGIOSGA035872 BGIOSGA004977 BGIOSGA029042 BGIOSGA021972
BGIOSGA032873 BGIOSGA022913 BGIOSGA007519 BGIOSGA033861 BGIOSGA026484 BGIOSGA019628 BGIOSGA022955 BGIOSGA023817 BGIOSGA012980 BGIOSGA017841 BGIOSGA022800 BGIOSGA039674 BGIOSGA019277 BGIOSGA020924 BGIOSGA034745 BGIOSGA038263 BGIOSGA029584 BGIOSGA025808 BGIOSGA005515 BGIOSGA009247 BGIOSGA000304 BGIOSGA028876 BGIOSGA006598 BGIOSGA023386 BGIOSGA037185
BGIOSGA035527 BGIOSGA009248 BGIOSGA037100 BGIOSGA022927 BGIOSGA007033 BGIOSGA009662 BGIOSGA031633 BGIOSGA026271 BGIOSGA022793 BGIOSGA027143 BGIOSGA010248 BGIOSGA030681 BGIOSGA004166 BGIOSGA017173 BGIOSGA005748 BGIOSGA016353 BGIOSGA040349 BGIOSGA025125 BGIOSGA001386 BGIOSGA011978 BGIOSGA010546 BGIOSGA011336 BGIOSGA001307 BGIOSGA017842 BGIOSGA031752
BGIOSGA008638 BGIOSGA011414 BGIOSGA002360 BGIOSGA001715 BGIOSGA024580 BGIOSGA013401 BGIOSGA027197 BGIOSGA040486 BGIOSGA008474 BGIOSGA025053 BGIOSGA029479 BGIOSGA001060 BGIOSGA011377 BGIOSGA033910 BGIOSGA016235 BGIOSGA036731 BGIOSGA022458 BGIOSGA003202 BGIOSGA001682 BGIOSGA012910 BGIOSGA034394 BGIOSGA039794 BGIOSGA037324 BGIOSGA028776 BGIOSGA016530
BGIOSGA019735 BGIOSGA037331 BGIOSGA009670 BGIOSGA005581 BGIOSGA010994 BGIOSGA011998 BGIOSGA016874 BGIOSGA024862 BGIOSGA002004 BGIOSGA033707 BGIOSGA028873 BGIOSGA001936 BGIOSGA012524 BGIOSGA020311 BGIOSGA026914 BGIOSGA005822 BGIOSGA019517 BGIOSGA024085 BGIOSGA036601 BGIOSGA015430 BGIOSGA006779 BGIOSGA000417 BGIOSGA028555 BGIOSGA012447 BGIOSGA035284
BGIOSGA003620 BGIOSGA033495 BGIOSGA013606 BGIOSGA022550 BGIOSGA034841 BGIOSGA019871 BGIOSGA027777 BGIOSGA001301 BGIOSGA037845 BGIOSGA022023 BGIOSGA028601 BGIOSGA012678 BGIOSGA032897 BGIOSGA035679 BGIOSGA025544 BGIOSGA006631 BGIOSGA005455 BGIOSGA039993 BGIOSGA000801 BGIOSGA003717 BGIOSGA007145 BGIOSGA025920 BGIOSGA028313 BGIOSGA017216 BGIOSGA031525
BGIOSGA021872 BGIOSGA023021 BGIOSGA033529 BGIOSGA025264 BGIOSGA007400 BGIOSGA011679 BGIOSGA038493 BGIOSGA006046 BGIOSGA005666 BGIOSGA008869 BGIOSGA031053 BGIOSGA017101 BGIOSGA013973 BGIOSGA001908 BGIOSGA034444 BGIOSGA005460 BGIOSGA035236 BGIOSGA029319 BGIOSGA014371 BGIOSGA004748 BGIOSGA032872 BGIOSGA003654 BGIOSGA011784 BGIOSGA034956 BGIOSGA010694
BGIOSGA009961 BGIOSGA015795 BGIOSGA014713 BGIOSGA004100 BGIOSGA018699 BGIOSGA011421 BGIOSGA022658 BGIOSGA012397 BGIOSGA018160 BGIOSGA005183 BGIOSGA023216 BGIOSGA024077 BGIOSGA003032 BGIOSGA016845 BGIOSGA015185 BGIOSGA031196 BGIOSGA010538 BGIOSGA001345 BGIOSGA005025 BGIOSGA019163 BGIOSGA028439 BGIOSGA029842 BGIOSGA022976 BGIOSGA036371 BGIOSGA025320
BGIOSGA030541 BGIOSGA035072 BGIOSGA019281 BGIOSGA014714 BGIOSGA009206 BGIOSGA028475 BGIOSGA019103 BGIOSGA014423 BGIOSGA013717 BGIOSGA031551 BGIOSGA008434 BGIOSGA033395 BGIOSGA014065 BGIOSGA029720 BGIOSGA014036 BGIOSGA024790 BGIOSGA008328 BGIOSGA013532 BGIOSGA025178 BGIOSGA028806 BGIOSGA003030 BGIOSGA018008 BGIOSGA032502 BGIOSGA027453 BGIOSGA031708
BGIOSGA006314 BGIOSGA033017 BGIOSGA003314 BGIOSGA019645 BGIOSGA001911 BGIOSGA009839 BGIOSGA022437 BGIOSGA028162 BGIOSGA005890 BGIOSGA006143 BGIOSGA032927 BGIOSGA026228 BGIOSGA025294 BGIOSGA015128 BGIOSGA014476 BGIOSGA004507 BGIOSGA032299 BGIOSGA028123 BGIOSGA006969 BGIOSGA027399 BGIOSGA019714 BGIOSGA022164 BGIOSGA014597 BGIOSGA011436 BGIOSGA010584
BGIOSGA019456 BGIOSGA015937 BGIOSGA001788 BGIOSGA023816 BGIOSGA026433 BGIOSGA036508 BGIOSGA019021 BGIOSGA014081 BGIOSGA014383 BGIOSGA029667 BGIOSGA028025 BGIOSGA008299 BGIOSGA015509 BGIOSGA010625 BGIOSGA028033 BGIOSGA024826 BGIOSGA038165 BGIOSGA021074 BGIOSGA007513 BGIOSGA002556 BGIOSGA030100 BGIOSGA018556 BGIOSGA034476 BGIOSGA033209 BGIOSGA036339
BGIOSGA023426 BGIOSGA023197 BGIOSGA033770 BGIOSGA037421 BGIOSGA008870 BGIOSGA027885 BGIOSGA029729 BGIOSGA020647 BGIOSGA020951 BGIOSGA031050 BGIOSGA018041 BGIOSGA022642 BGIOSGA000328 BGIOSGA027539 BGIOSGA012388 BGIOSGA024591 BGIOSGA015615 BGIOSGA023885 BGIOSGA013409 BGIOSGA020315 BGIOSGA027809 BGIOSGA004017 BGIOSGA022575 BGIOSGA005211 BGIOSGA025241
BGIOSGA018053 BGIOSGA012272 BGIOSGA037978 BGIOSGA020018 BGIOSGA017474 BGIOSGA020937 BGIOSGA026327 BGIOSGA009172 BGIOSGA000423 BGIOSGA004219 BGIOSGA029680 BGIOSGA012731 BGIOSGA021770 BGIOSGA018977 BGIOSGA024652 BGIOSGA011740 BGIOSGA028592 BGIOSGA010274 BGIOSGA001714 BGIOSGA035998 BGIOSGA037838 BGIOSGA035266 BGIOSGA037080 BGIOSGA031664 BGIOSGA029577
BGIOSGA030795 BGIOSGA036553 BGIOSGA020051 BGIOSGA034810 BGIOSGA026282 BGIOSGA007191 BGIOSGA003669 BGIOSGA000062 BGIOSGA037034 BGIOSGA004988 BGIOSGA001195 BGIOSGA020556 BGIOSGA021828 BGIOSGA026134 BGIOSGA018125 BGIOSGA032254 BGIOSGA033146 BGIOSGA037268 BGIOSGA028874 BGIOSGA034794 BGIOSGA021438 BGIOSGA036470 BGIOSGA009598 BGIOSGA022272 BGIOSGA015395
BGIOSGA022562 BGIOSGA005741 BGIOSGA021784 BGIOSGA013224 BGIOSGA009845 BGIOSGA002156 BGIOSGA031609 BGIOSGA006349 BGIOSGA009898 BGIOSGA014334 BGIOSGA019505 BGIOSGA013457 BGIOSGA026119 BGIOSGA000938 BGIOSGA012465 BGIOSGA035664 BGIOSGA030012 BGIOSGA004643 BGIOSGA021194 BGIOSGA021847 BGIOSGA027132 BGIOSGA022362 BGIOSGA035565 BGIOSGA016747 BGIOSGA027953
BGIOSGA012717 BGIOSGA001963 BGIOSGA000378 BGIOSGA025011 BGIOSGA014332 BGIOSGA036818 BGIOSGA018883 BGIOSGA026870 BGIOSGA015494 BGIOSGA011119 BGIOSGA021871 BGIOSGA038095 BGIOSGA019980 BGIOSGA030258 BGIOSGA019633 BGIOSGA026770 BGIOSGA017596 BGIOSGA016456 BGIOSGA040044 BGIOSGA004689 BGIOSGA012889 BGIOSGA027302 BGIOSGA033045 BGIOSGA011997 BGIOSGA009037
BGIOSGA030213 BGIOSGA004778 BGIOSGA034804 BGIOSGA023448 BGIOSGA036873 BGIOSGA029929 BGIOSGA023863 BGIOSGA027272 BGIOSGA005286 BGIOSGA035755 BGIOSGA036843 BGIOSGA019869 BGIOSGA034801 BGIOSGA003269 BGIOSGA014482 BGIOSGA008235 BGIOSGA024095 BGIOSGA014818 BGIOSGA003608 BGIOSGA030950 BGIOSGA004335 BGIOSGA027519 BGIOSGA033415 BGIOSGA028838 BGIOSGA010965
BGIOSGA023514 BGIOSGA019068 BGIOSGA020541 BGIOSGA012538 BGIOSGA028512 BGIOSGA035528 BGIOSGA011224 BGIOSGA012490 BGIOSGA002238 BGIOSGA024087 BGIOSGA013738 BGIOSGA000030 BGIOSGA005655 BGIOSGA000193 BGIOSGA029440 BGIOSGA003632 BGIOSGA006280 BGIOSGA035606 BGIOSGA014132 BGIOSGA016847 BGIOSGA035429 BGIOSGA031318 BGIOSGA008805 BGIOSGA024495 BGIOSGA014151
BGIOSGA000221 BGIOSGA012592 BGIOSGA018836 BGIOSGA018835 BGIOSGA033758 BGIOSGA008943 BGIOSGA018224 BGIOSGA024060 BGIOSGA029657 BGIOSGA006369 BGIOSGA009609 BGIOSGA026244 BGIOSGA007011 BGIOSGA023043 BGIOSGA030732 BGIOSGA021627 BGIOSGA017468 BGIOSGA023851 BGIOSGA019329 BGIOSGA024702 BGIOSGA025269 BGIOSGA013413 BGIOSGA017902 BGIOSGA031998 BGIOSGA013490
BGIOSGA012276 BGIOSGA010904 BGIOSGA034236 BGIOSGA012077 BGIOSGA020471 BGIOSGA006875 BGIOSGA031665 BGIOSGA037908 BGIOSGA019910 BGIOSGA010662 BGIOSGA005952 BGIOSGA023729 BGIOSGA005714 BGIOSGA029801 BGIOSGA003343 BGIOSGA012063 BGIOSGA031095 BGIOSGA030528 BGIOSGA025662 BGIOSGA019866 BGIOSGA026543 BGIOSGA004399 BGIOSGA032450 BGIOSGA024820 BGIOSGA033210
BGIOSGA015713 BGIOSGA023480 BGIOSGA038876 BGIOSGA018862 BGIOSGA003064 BGIOSGA012784 BGIOSGA023407 BGIOSGA015200 BGIOSGA020307 BGIOSGA003133 BGIOSGA030790 BGIOSGA036072 BGIOSGA029776 BGIOSGA040606 BGIOSGA024773 BGIOSGA026849 BGIOSGA006465 BGIOSGA026882 BGIOSGA018600 BGIOSGA007493 BGIOSGA033449 BGIOSGA030263 BGIOSGA028978 BGIOSGA022290 BGIOSGA032567
BGIOSGA030391 BGIOSGA013523 BGIOSGA023218 BGIOSGA027050 BGIOSGA016481 BGIOSGA004327 BGIOSGA009276 BGIOSGA018250 BGIOSGA000372 BGIOSGA037048 BGIOSGA021934 BGIOSGA026106 BGIOSGA032498 BGIOSGA039891 BGIOSGA020042 BGIOSGA030796 BGIOSGA013249 BGIOSGA007641 BGIOSGA006348 BGIOSGA028912 BGIOSGA003756 BGIOSGA028866 BGIOSGA003154 BGIOSGA014732 BGIOSGA029609
BGIOSGA009301 BGIOSGA014438 BGIOSGA016805 BGIOSGA023886 BGIOSGA004168 BGIOSGA001734 BGIOSGA004053 BGIOSGA032895 BGIOSGA025807 BGIOSGA033662 BGIOSGA024526 BGIOSGA019031 BGIOSGA018396 BGIOSGA014235 BGIOSGA023569 BGIOSGA004116 BGIOSGA010759 BGIOSGA022635 BGIOSGA039335 BGIOSGA007834 BGIOSGA019008 BGIOSGA003723 BGIOSGA003727 BGIOSGA002871 BGIOSGA022612
BGIOSGA008664 BGIOSGA004547 BGIOSGA003568 BGIOSGA006085 BGIOSGA013090 BGIOSGA005014 BGIOSGA011026 BGIOSGA024423 BGIOSGA024832 BGIOSGA005688 BGIOSGA019183 BGIOSGA014581 BGIOSGA023031 BGIOSGA012704 BGIOSGA003253 BGIOSGA005506 BGIOSGA034603 BGIOSGA020532 BGIOSGA008879 BGIOSGA002486 BGIOSGA011273 BGIOSGA007494 BGIOSGA003390 BGIOSGA024956 BGIOSGA037097
BGIOSGA028802 BGIOSGA009960 BGIOSGA024339 BGIOSGA008300 BGIOSGA025814 BGIOSGA031426 BGIOSGA037874 BGIOSGA020815 BGIOSGA033365 BGIOSGA016494 BGIOSGA021657 BGIOSGA009939 BGIOSGA025929 BGIOSGA029563 BGIOSGA009026 BGIOSGA012444 BGIOSGA028391 BGIOSGA031373 BGIOSGA033473 BGIOSGA033233 BGIOSGA012016 BGIOSGA034428 BGIOSGA012351 BGIOSGA021490 BGIOSGA034653
BGIOSGA006432 BGIOSGA022792 BGIOSGA018193 BGIOSGA023941 BGIOSGA010949 BGIOSGA003391 BGIOSGA005361 BGIOSGA007820 BGIOSGA022222 BGIOSGA027551 BGIOSGA038755 BGIOSGA023562 BGIOSGA005026 BGIOSGA006584 BGIOSGA010485 BGIOSGA005363 BGIOSGA013608 BGIOSGA019606 BGIOSGA001910 BGIOSGA014828 BGIOSGA023904 BGIOSGA014644 BGIOSGA024671 BGIOSGA013634 BGIOSGA032902
BGIOSGA033647 BGIOSGA023410 BGIOSGA039001 BGIOSGA011612 BGIOSGA024762 BGIOSGA028428 BGIOSGA017863 BGIOSGA003408 BGIOSGA036246 BGIOSGA021830 BGIOSGA030267 BGIOSGA030747 BGIOSGA027578 BGIOSGA003164 BGIOSGA017010 BGIOSGA037049 BGIOSGA018217 BGIOSGA018000 BGIOSGA021864 BGIOSGA025229 BGIOSGA000218 BGIOSGA036758 BGIOSGA018783 BGIOSGA010256 BGIOSGA014350
BGIOSGA011462 BGIOSGA008644 BGIOSGA023242 BGIOSGA026504 BGIOSGA033410 BGIOSGA017529 BGIOSGA024064 BGIOSGA014136 BGIOSGA000852 BGIOSGA017575 BGIOSGA016940 BGIOSGA026933 BGIOSGA035802 BGIOSGA027947 BGIOSGA009382 BGIOSGA026438 BGIOSGA036378 BGIOSGA019487 BGIOSGA035546 BGIOSGA015078 BGIOSGA000602 BGIOSGA018927 BGIOSGA019851 BGIOSGA036811 BGIOSGA019514
BGIOSGA031767 BGIOSGA011735 BGIOSGA020286 BGIOSGA007018 BGIOSGA037018 BGIOSGA024712 BGIOSGA019790 BGIOSGA022111 BGIOSGA038759 BGIOSGA011466 BGIOSGA014657 BGIOSGA035363 BGIOSGA035693 BGIOSGA013108 BGIOSGA024759 BGIOSGA034648 BGIOSGA029030 BGIOSGA035418 BGIOSGA026794 BGIOSGA002127 BGIOSGA019872 BGIOSGA014144 BGIOSGA003169 BGIOSGA029230 BGIOSGA002054
BGIOSGA005906 BGIOSGA016077 BGIOSGA010796 BGIOSGA005634 BGIOSGA031651 BGIOSGA034087 BGIOSGA016642 BGIOSGA020098 BGIOSGA013345 BGIOSGA036558 BGIOSGA026567 BGIOSGA024561 BGIOSGA001082 BGIOSGA001964 BGIOSGA000971 BGIOSGA001228 BGIOSGA011234 BGIOSGA002405 BGIOSGA009592 BGIOSGA004146 BGIOSGA016436 BGIOSGA036576 BGIOSGA033062 BGIOSGA012601 BGIOSGA032035
BGIOSGA034072 BGIOSGA029495 BGIOSGA002826 BGIOSGA034604 BGIOSGA013586 BGIOSGA039755 BGIOSGA034673 BGIOSGA019004 BGIOSGA001644 BGIOSGA007719 BGIOSGA013721 BGIOSGA018202 BGIOSGA021535 BGIOSGA003055 BGIOSGA026919 BGIOSGA020338 BGIOSGA006930 BGIOSGA020007 BGIOSGA023312 BGIOSGA022227 BGIOSGA003836 BGIOSGA008491 BGIOSGA028074 BGIOSGA037962 BGIOSGA027524
BGIOSGA007080 BGIOSGA012511 BGIOSGA038549 BGIOSGA006978 BGIOSGA038156 BGIOSGA023311 BGIOSGA009343 BGIOSGA009945 BGIOSGA024681 BGIOSGA006368 BGIOSGA020230 BGIOSGA006999 BGIOSGA004239 BGIOSGA031863 BGIOSGA023179 BGIOSGA010108 BGIOSGA028068 BGIOSGA012671 BGIOSGA033478 BGIOSGA040476 BGIOSGA018071 BGIOSGA033283 BGIOSGA016986 BGIOSGA014298 BGIOSGA015054
BGIOSGA018524 BGIOSGA020404 BGIOSGA004028 BGIOSGA007600 BGIOSGA001892 BGIOSGA034260 BGIOSGA023328 BGIOSGA023493 BGIOSGA029768 BGIOSGA016469 BGIOSGA032158 BGIOSGA024582 BGIOSGA018278 BGIOSGA009273 BGIOSGA005694 BGIOSGA021878 BGIOSGA020313 BGIOSGA007798 BGIOSGA008739 BGIOSGA021704 BGIOSGA036400 BGIOSGA039878 BGIOSGA005087 BGIOSGA006837 BGIOSGA011799
BGIOSGA036702 BGIOSGA038043 BGIOSGA016517 BGIOSGA023198 BGIOSGA023687 BGIOSGA028656 BGIOSGA018921 BGIOSGA011964 BGIOSGA017667 BGIOSGA015818 BGIOSGA009415 BGIOSGA035552 BGIOSGA028509 BGIOSGA006497 BGIOSGA029124 BGIOSGA000021 BGIOSGA005913 BGIOSGA025673 BGIOSGA035888 BGIOSGA023652 BGIOSGA030508 BGIOSGA037352 BGIOSGA007886 BGIOSGA027774 BGIOSGA037856
BGIOSGA024743 BGIOSGA012115 BGIOSGA013825 BGIOSGA005085 BGIOSGA024781 BGIOSGA003802 BGIOSGA035873 BGIOSGA017925 BGIOSGA003815 BGIOSGA007089 BGIOSGA029039 BGIOSGA034966 BGIOSGA037019 BGIOSGA018351 BGIOSGA023544 BGIOSGA038214 BGIOSGA007655 BGIOSGA027233 BGIOSGA024527 BGIOSGA002458 BGIOSGA024143 BGIOSGA020332 BGIOSGA021036 BGIOSGA016643 BGIOSGA015323
BGIOSGA029565 BGIOSGA026378 BGIOSGA034666 BGIOSGA012085 BGIOSGA030331 BGIOSGA031172 BGIOSGA037190 BGIOSGA012181 BGIOSGA032620 BGIOSGA014294 BGIOSGA010579 BGIOSGA016714 BGIOSGA039874 BGIOSGA000204 BGIOSGA009827 BGIOSGA038179 BGIOSGA031779 BGIOSGA008854 BGIOSGA004446 BGIOSGA026143 BGIOSGA027467 BGIOSGA023225 BGIOSGA034420 BGIOSGA009702 BGIOSGA027861
BGIOSGA030514 BGIOSGA014656 BGIOSGA026219 BGIOSGA008706 BGIOSGA012969 BGIOSGA033163 BGIOSGA031940 BGIOSGA009623 BGIOSGA031724 BGIOSGA027878 BGIOSGA016371 BGIOSGA036749 BGIOSGA014096 BGIOSGA025052 BGIOSGA020828 BGIOSGA007412 BGIOSGA011925 BGIOSGA007023 BGIOSGA006294 BGIOSGA005413 BGIOSGA006873 BGIOSGA007785 BGIOSGA024765 BGIOSGA027691 BGIOSGA037931
BGIOSGA009618 BGIOSGA004682 BGIOSGA032977 BGIOSGA015035 BGIOSGA032085 BGIOSGA028551 BGIOSGA039367 BGIOSGA028285 BGIOSGA010114 BGIOSGA012160 BGIOSGA008952 BGIOSGA033571 BGIOSGA017496 BGIOSGA020966 BGIOSGA014380 BGIOSGA037882 BGIOSGA032746 BGIOSGA000527 BGIOSGA018705 BGIOSGA024940 BGIOSGA035541 BGIOSGA005651 BGIOSGA008204 BGIOSGA013072 BGIOSGA020290
BGIOSGA023150 BGIOSGA002792 BGIOSGA005710 BGIOSGA006258 BGIOSGA037374 BGIOSGA010467 BGIOSGA025184 BGIOSGA011437 BGIOSGA037014 BGIOSGA012516 BGIOSGA026531 BGIOSGA018760 BGIOSGA007098 BGIOSGA019157 BGIOSGA035262 BGIOSGA037111 BGIOSGA038086 BGIOSGA010912 BGIOSGA002186 BGIOSGA031604 BGIOSGA028300 BGIOSGA010348 BGIOSGA017687 BGIOSGA016731 BGIOSGA034929
BGIOSGA001395 BGIOSGA012566 BGIOSGA016314 BGIOSGA024001 BGIOSGA027944 BGIOSGA008521 BGIOSGA009698 BGIOSGA011634 BGIOSGA027200 BGIOSGA013772 BGIOSGA026587 BGIOSGA014260 BGIOSGA034600 BGIOSGA006749 BGIOSGA010342 BGIOSGA040738 BGIOSGA032000 BGIOSGA036009 BGIOSGA035144 BGIOSGA006734 BGIOSGA029744 BGIOSGA035458 BGIOSGA021924 BGIOSGA006261 BGIOSGA019679
BGIOSGA002874 BGIOSGA006129 BGIOSGA038748 BGIOSGA015899 BGIOSGA006862 BGIOSGA032256 BGIOSGA011570 BGIOSGA004402 BGIOSGA009512 BGIOSGA012626 BGIOSGA006891 BGIOSGA033077 BGIOSGA022814 BGIOSGA003974 BGIOSGA022929 BGIOSGA019340 BGIOSGA040650 BGIOSGA022193 BGIOSGA025242 BGIOSGA009225 BGIOSGA011102 BGIOSGA001400 BGIOSGA019252 BGIOSGA008229 BGIOSGA004734
BGIOSGA021819 BGIOSGA026358 BGIOSGA024777 BGIOSGA009399 BGIOSGA040042 BGIOSGA035867 BGIOSGA000101 BGIOSGA007865 BGIOSGA007793 BGIOSGA000692 BGIOSGA026261 BGIOSGA020537 BGIOSGA025349 BGIOSGA025486 BGIOSGA000365 BGIOSGA013227 BGIOSGA031066 BGIOSGA030867 BGIOSGA010349 BGIOSGA010301 BGIOSGA008591 BGIOSGA029872 BGIOSGA028157 BGIOSGA024946 BGIOSGA001878
BGIOSGA008509 BGIOSGA035950 BGIOSGA012120 BGIOSGA014004 BGIOSGA029845 BGIOSGA027811 BGIOSGA032453 BGIOSGA026807 BGIOSGA001747 BGIOSGA025652 BGIOSGA014956 BGIOSGA027355 BGIOSGA002950 BGIOSGA019859 BGIOSGA016031 BGIOSGA007096 BGIOSGA006203 BGIOSGA009725 BGIOSGA034205 BGIOSGA018817 BGIOSGA010043 BGIOSGA002642 BGIOSGA006987 BGIOSGA031482 BGIOSGA001476
BGIOSGA019617 BGIOSGA022253 BGIOSGA016347 BGIOSGA013940 BGIOSGA001273 BGIOSGA001470 BGIOSGA000402 BGIOSGA025232 BGIOSGA035529 BGIOSGA000316 BGIOSGA000311 BGIOSGA022640 BGIOSGA031252 BGIOSGA035070 BGIOSGA006625 BGIOSGA011374 BGIOSGA024833 BGIOSGA035117 BGIOSGA034093 BGIOSGA040490 BGIOSGA002376 BGIOSGA034120 BGIOSGA010141 BGIOSGA021835 BGIOSGA017054
BGIOSGA002963 BGIOSGA022756 BGIOSGA020341 BGIOSGA016786 BGIOSGA002717 BGIOSGA026675 BGIOSGA010961 BGIOSGA007306 BGIOSGA027994 BGIOSGA022212 BGIOSGA025477 BGIOSGA031328 BGIOSGA011798 BGIOSGA022361 BGIOSGA027550 BGIOSGA013802 BGIOSGA019063 BGIOSGA035738 BGIOSGA038294 BGIOSGA001064 BGIOSGA037160 BGIOSGA008470 BGIOSGA025508 BGIOSGA025603 BGIOSGA012562
BGIOSGA002654 BGIOSGA005207 BGIOSGA032036 BGIOSGA014769 BGIOSGA015042 BGIOSGA015371 BGIOSGA036837 BGIOSGA010028 BGIOSGA022517 BGIOSGA019269 BGIOSGA033409 BGIOSGA021571 BGIOSGA008785 BGIOSGA023664 BGIOSGA004550 BGIOSGA008993 BGIOSGA008199 BGIOSGA033440 BGIOSGA004717 BGIOSGA023341 BGIOSGA009859 BGIOSGA033248 BGIOSGA035371 BGIOSGA029749 BGIOSGA011207
BGIOSGA031596 BGIOSGA036365 BGIOSGA034947 BGIOSGA007804 BGIOSGA023268 BGIOSGA003649 BGIOSGA033340 BGIOSGA017881 BGIOSGA036155 BGIOSGA034382 BGIOSGA020375 BGIOSGA035487 BGIOSGA032588 BGIOSGA030710 BGIOSGA019849 BGIOSGA009417 BGIOSGA031083 BGIOSGA034697 BGIOSGA007193 BGIOSGA026653 BGIOSGA018799 BGIOSGA028689 BGIOSGA037916 BGIOSGA002118 BGIOSGA020546
BGIOSGA009300 BGIOSGA017922 BGIOSGA007629 BGIOSGA030315 BGIOSGA030733 BGIOSGA010092 BGIOSGA028354 BGIOSGA000407 BGIOSGA014675 BGIOSGA000690 BGIOSGA000201 BGIOSGA015576 BGIOSGA017289 BGIOSGA004257 BGIOSGA024050 BGIOSGA014744 BGIOSGA034441 BGIOSGA037661 BGIOSGA025694 BGIOSGA021829 BGIOSGA005433 BGIOSGA002132 BGIOSGA024005 BGIOSGA017491 BGIOSGA027580
BGIOSGA027971 BGIOSGA020410 BGIOSGA012537 BGIOSGA018095 BGIOSGA029945 BGIOSGA008652 BGIOSGA033135 BGIOSGA027361 BGIOSGA019943 BGIOSGA013789 BGIOSGA003447 BGIOSGA032063 BGIOSGA023124 BGIOSGA015060 BGIOSGA015789 BGIOSGA027417 BGIOSGA038518 BGIOSGA035876 BGIOSGA035988 BGIOSGA019488 BGIOSGA029182 BGIOSGA032738 BGIOSGA026993 BGIOSGA015729 BGIOSGA016645
BGIOSGA037498 BGIOSGA016175 BGIOSGA027616 BGIOSGA022388 BGIOSGA027752 BGIOSGA010266 BGIOSGA025267 BGIOSGA012682 BGIOSGA014016 BGIOSGA016538 BGIOSGA016579 BGIOSGA025972 BGIOSGA027313 BGIOSGA013187 BGIOSGA039978 BGIOSGA023626 BGIOSGA012462 BGIOSGA031148 BGIOSGA011791 BGIOSGA032539 BGIOSGA018918 BGIOSGA036015 BGIOSGA029520 BGIOSGA036231 BGIOSGA001338
BGIOSGA005527 BGIOSGA016667 BGIOSGA017958 BGIOSGA010078 BGIOSGA040574 BGIOSGA027171 BGIOSGA025459 BGIOSGA011817 BGIOSGA023416 BGIOSGA027247 BGIOSGA031049 BGIOSGA038939 BGIOSGA028986 BGIOSGA016617 BGIOSGA000750 BGIOSGA026526 BGIOSGA003522 BGIOSGA020358 BGIOSGA026227 BGIOSGA014547 BGIOSGA009771 BGIOSGA009682 BGIOSGA010686 BGIOSGA033772 BGIOSGA023811
BGIOSGA027261 BGIOSGA004326 BGIOSGA023413 BGIOSGA012496 BGIOSGA010885 BGIOSGA018975 BGIOSGA021456 BGIOSGA025171 BGIOSGA001424 BGIOSGA027278 BGIOSGA011887 BGIOSGA022618 BGIOSGA006141 BGIOSGA031599 BGIOSGA025160 BGIOSGA038083 BGIOSGA015085 BGIOSGA000200 BGIOSGA040474 BGIOSGA006933 BGIOSGA023003 BGIOSGA024939 BGIOSGA015624 BGIOSGA023730 BGIOSGA016080
BGIOSGA024896 BGIOSGA009911 BGIOSGA025869 BGIOSGA029796 BGIOSGA026448 BGIOSGA017948 BGIOSGA025794 BGIOSGA018293 BGIOSGA008928 BGIOSGA040485 BGIOSGA016368 BGIOSGA024032 BGIOSGA038431 BGIOSGA033703 BGIOSGA038094 BGIOSGA024985 BGIOSGA013117 BGIOSGA008372 BGIOSGA017550 BGIOSGA029646 BGIOSGA015880 BGIOSGA024524 BGIOSGA006974 BGIOSGA019776 BGIOSGA005560
BGIOSGA011031 BGIOSGA027574 BGIOSGA007870 BGIOSGA027849 BGIOSGA020371 BGIOSGA011739 BGIOSGA020222 BGIOSGA007013 BGIOSGA016919 BGIOSGA013335 BGIOSGA035903 BGIOSGA013585 BGIOSGA035822 BGIOSGA007324 BGIOSGA000743 BGIOSGA028421 BGIOSGA027748 BGIOSGA036180 BGIOSGA010362 BGIOSGA010317 BGIOSGA022161 BGIOSGA012835 BGIOSGA029207 BGIOSGA002770 BGIOSGA020328
BGIOSGA002083 BGIOSGA036565 BGIOSGA000500 BGIOSGA040357 BGIOSGA037071 BGIOSGA022827 BGIOSGA019683 BGIOSGA012855 BGIOSGA036605 BGIOSGA009208 BGIOSGA019280 BGIOSGA007884 BGIOSGA000059 BGIOSGA002388 BGIOSGA014944 BGIOSGA021388 BGIOSGA036492 BGIOSGA006347 BGIOSGA033656 BGIOSGA020877 BGIOSGA015304 BGIOSGA021981 BGIOSGA008837 BGIOSGA012872 BGIOSGA004129
BGIOSGA010450 BGIOSGA005853 BGIOSGA035387 BGIOSGA008964 BGIOSGA032272 BGIOSGA032823 BGIOSGA011094 BGIOSGA001858 BGIOSGA025853 BGIOSGA007617 BGIOSGA015207 BGIOSGA017476 BGIOSGA038683 BGIOSGA004433 BGIOSGA023182 BGIOSGA020318 BGIOSGA033907 BGIOSGA019459 BGIOSGA033402 BGIOSGA029571 BGIOSGA037453 BGIOSGA014885 BGIOSGA007570 BGIOSGA029762 BGIOSGA027785
BGIOSGA028775 BGIOSGA014263 BGIOSGA019299 BGIOSGA007929 BGIOSGA008740 BGIOSGA029474 BGIOSGA014966 BGIOSGA037426 BGIOSGA005795 BGIOSGA011849 BGIOSGA026857 BGIOSGA005456 BGIOSGA011932 BGIOSGA025614 BGIOSGA016335 BGIOSGA010149 BGIOSGA005678 BGIOSGA010804 BGIOSGA031097 BGIOSGA028849 BGIOSGA033197 BGIOSGA010928 BGIOSGA008137 BGIOSGA006946 BGIOSGA031210
BGIOSGA031883 BGIOSGA023579 BGIOSGA001287 BGIOSGA001111 BGIOSGA022455 BGIOSGA037484 BGIOSGA038633 BGIOSGA012610 BGIOSGA003700 BGIOSGA022118 BGIOSGA015051 BGIOSGA025686 BGIOSGA021622 BGIOSGA009720 BGIOSGA038556 BGIOSGA006385 BGIOSGA012777 BGIOSGA009650 BGIOSGA005530 BGIOSGA029215 BGIOSGA010935 BGIOSGA020540 BGIOSGA012581 BGIOSGA031706 BGIOSGA036800
BGIOSGA009689 BGIOSGA017206 BGIOSGA036446 BGIOSGA032826 BGIOSGA007835 BGIOSGA027701 BGIOSGA001074 BGIOSGA003921 BGIOSGA006925 BGIOSGA010482 BGIOSGA008961 BGIOSGA012290 BGIOSGA016259 BGIOSGA006179 BGIOSGA003593 BGIOSGA026456 BGIOSGA031554 BGIOSGA006657 BGIOSGA022843 BGIOSGA003934 BGIOSGA025217 BGIOSGA009166 BGIOSGA010206 BGIOSGA006070 BGIOSGA023196
BGIOSGA024634 BGIOSGA038226 BGIOSGA036313 BGIOSGA038133 BGIOSGA007219 BGIOSGA020926 BGIOSGA018314 BGIOSGA016329 BGIOSGA018997 BGIOSGA009380 BGIOSGA037308 BGIOSGA024196 BGIOSGA008070 BGIOSGA026163 BGIOSGA023042 BGIOSGA024766 BGIOSGA031428 BGIOSGA007902 BGIOSGA039417 BGIOSGA031660 BGIOSGA027649 BGIOSGA016287 BGIOSGA033645 BGIOSGA034047 BGIOSGA032829
BGIOSGA009936 BGIOSGA037982 BGIOSGA032413 BGIOSGA012780 BGIOSGA007571 BGIOSGA015984 BGIOSGA006822 BGIOSGA034409 BGIOSGA008180 BGIOSGA017031 BGIOSGA011559 BGIOSGA008730 BGIOSGA023853 BGIOSGA020257 BGIOSGA009683 BGIOSGA038224 BGIOSGA039252 BGIOSGA020004 BGIOSGA013462 BGIOSGA014468 BGIOSGA029473 BGIOSGA004982 BGIOSGA027400 BGIOSGA006746 BGIOSGA002687
BGIOSGA030131 BGIOSGA010702 BGIOSGA022263 BGIOSGA015569 BGIOSGA026897 BGIOSGA037121 BGIOSGA002358 BGIOSGA035351 BGIOSGA039541 BGIOSGA027236 BGIOSGA016438 BGIOSGA036716 BGIOSGA007484 BGIOSGA005069 BGIOSGA020088 BGIOSGA016009 BGIOSGA008342 BGIOSGA005524 BGIOSGA003053 BGIOSGA004652 BGIOSGA008542 BGIOSGA024897 BGIOSGA027987 BGIOSGA010409 BGIOSGA032021
BGIOSGA030736 BGIOSGA026027 BGIOSGA030465 BGIOSGA005144 BGIOSGA037433 BGIOSGA004632 BGIOSGA018955 BGIOSGA020225 BGIOSGA014202 BGIOSGA009780 BGIOSGA024798 BGIOSGA035748 BGIOSGA038222 BGIOSGA008431 BGIOSGA005682 BGIOSGA036358 BGIOSGA004260 BGIOSGA034816 BGIOSGA020293 BGIOSGA024172 BGIOSGA024051 BGIOSGA019613 BGIOSGA008023 BGIOSGA016382 BGIOSGA004118
BGIOSGA024752 BGIOSGA004967 BGIOSGA011581 BGIOSGA032010 BGIOSGA022509 BGIOSGA032497 BGIOSGA020720 BGIOSGA010435 BGIOSGA016346 BGIOSGA015955 BGIOSGA026259 BGIOSGA021327 BGIOSGA030837 BGIOSGA040550 BGIOSGA040628 BGIOSGA006491 BGIOSGA027646 BGIOSGA019102 BGIOSGA001716 BGIOSGA030976 BGIOSGA033870 BGIOSGA030291 BGIOSGA000812 BGIOSGA008980 BGIOSGA002100
BGIOSGA012107 BGIOSGA027021 BGIOSGA024845 BGIOSGA003703 BGIOSGA004870 BGIOSGA040237 BGIOSGA028885 BGIOSGA016373 BGIOSGA002778 BGIOSGA004581 BGIOSGA003431 BGIOSGA009759 BGIOSGA021762 BGIOSGA034693 BGIOSGA029773 BGIOSGA029412 BGIOSGA006034 BGIOSGA016264 BGIOSGA022485 BGIOSGA009639 BGIOSGA020449 BGIOSGA030120 BGIOSGA025757 BGIOSGA014268 BGIOSGA029774
BGIOSGA027354 BGIOSGA025202 BGIOSGA036586 BGIOSGA017718 BGIOSGA028744 BGIOSGA021834 BGIOSGA036115 BGIOSGA022527 BGIOSGA037022 BGIOSGA006615 BGIOSGA032961 BGIOSGA033031 BGIOSGA000339 BGIOSGA028810 BGIOSGA018847 BGIOSGA023866 BGIOSGA016498 BGIOSGA016313 BGIOSGA007756 BGIOSGA015233 BGIOSGA011673 BGIOSGA013646 BGIOSGA033086 BGIOSGA007592 BGIOSGA007340
BGIOSGA033982 BGIOSGA021623 BGIOSGA031986 BGIOSGA012654 BGIOSGA031612 BGIOSGA032733 BGIOSGA002830 BGIOSGA020560 BGIOSGA033386 BGIOSGA029439 BGIOSGA040191 BGIOSGA037317 BGIOSGA007310 BGIOSGA009336 BGIOSGA001200 BGIOSGA005973 BGIOSGA029293 BGIOSGA035758 BGIOSGA015026 BGIOSGA033032 BGIOSGA016787 BGIOSGA005613 BGIOSGA012642 BGIOSGA031305 BGIOSGA004502
